Type X secretion system in Intestinibacillus NTUH-41-i26

Genome GCF_032769475.1 (Clostridia); 1 of 6 orthologous groups present.

- ChiX, Type X secretion system peptidoglycan hydrolase component ChiX (COG6078): RX717_RS10485 (WP_107631925.1, 405 aa)
Not found in this genome: ChiW (COG6077), ChiY (COG6079), ChiZ (COG6080), LydA (COG6081), ZliS (COG3926)
